One subsystem of Gut microbiome atlas model msp_1216, a genome-scale metabolic model of unclassified Ruminococcaceae (metagenomic species pangenome msp_1216): 10 reactions.
The model file names no subsystems; reactions are grouped by the subsystem or pathway that their identifiers have in BiGG, VMH, KEGG or MetaCyc, so a group may be only a fragment of its pathway.

- H2O + CELB → 2 beta-D-Glucose in the cytosol. beta-D-Glucoside glucohydrolase (EC 3.2.1.21), no gene assigned.
- H2O + Maltose → 2 D-Glucose in the cytosol. alpha-D-Glucoside glucohydrolase (EC 3.2.1.20), no gene assigned.
- Maltose + Amylotriose ⇌ D-Glucose + Maltotetraose in the cytosol. Amylomaltase (maltotriose) (EC 2.4.1.25), no gene assigned.
- Maltose + Maltotetraose ⇌ D-Glucose + Maltopentaose in the cytosol. Amylomaltase (maltotetraose) (EC 2.4.1.25), no gene assigned.
- Maltose + Maltopentaose ⇌ D-Glucose + Maltohexaose in the cytosol. Amylomaltase (maltopentaose) (EC 2.4.1.25), no gene assigned.
- H2O + CELB → 2 D-Glucose in the cytosol. 1,4-beta-D-Glucan glucohydrolase (EC 3.2.1.74, 3.2.1.21), no gene assigned.
- H+ + UDPglucuronate ⇌ CO2 + UDP-xylose in the cytosol. UDP-D-glucuronate carboxy-lyase (EC 4.1.1.35), no gene assigned.
- Phosphate + H+ + Starch ⇌ Glucose-1-phosphate + Amylose in the cytosol. 1,4-alpha-D-Glucan:orthophosphate alpha-D-glucosyltransferase (EC 2.4.1.1), no gene assigned.
- ATP + Glucose-1-phosphate ⇌ PPi + ADPglucose in the cytosol. ATP:alpha-D-glucose-1-phosphate adenyltransferase (EC 2.7.7.27), no gene assigned.
- H2O + D-Glucoside → D-Glucose + ROH in the cytosol. D-Glucoside glucohydrolase (EC 3.2.1.21), no gene assigned.

Subsystem: Starch and sucrose metabolism